Protein modification > protein folding > protein folding catalyst (FKBP)
Brassica napus, MapMan bin assignment (PLAZA 5.0)

Identifier: 18.13.2
Parent bin: Protein modification > protein folding

Genes assigned to this bin (58):
A01p00600, A01p16640, A02p01900, A02p37570, A03p35700, A03p44130, A03p44140, A03p48650, A03p55920, A04p01650, A04p05770, A04p15200, A04p32840, A05p38990, A06p16800, A06p31020, A06p39070, A06p39080, A07p21930, A07p29740, A08p14510, A09p08640, A09p21870, A09p45140, A09p48530,
A09p60070, C01p00740, C01p20860, C02p06120, C02p56670, C02p63310, C03p43370, C03p50660, C03p54500, C03p54520, C03p54550, C03p61940, C03p74270, C03p82350, C04p32200, C04p38550, C04p49420, C04p70550, C05p19360, C05p58020, C06p21810, C06p33920, C07p00310, C07p39260, C07p39270,
C07p46760, C07p54210, C08p27330, C08p30830, C08p43510, C09p09750, C09p28030, C09p32710
